C12orf57
Organism: Homo sapiens

Predicted complexes listed under this subunit:
1. CRYBG2, C12orf57 [hu.MAP3]
2. CRYBG2, NEIL3, C12orf57 [hu.MAP3]
3. DDX60L, CRYBG2, NEIL3, C12orf57, ARHGEF10L [hu.MAP3]